A KEGG organism pathway
Organism: Methylosinus sp. C49 (Prokaryotes > Bacteria > Alphaproteobacteria > Methylosinus)
Derived from the reference map by orthology, which does not show that the pathway is active here.

Reactions:
3-Hydroxy-3-(4-methylpent-3-en-1-yl)glutaryl-CoA => 7-Methyl-3-oxo-6-octenoyl-CoA. 3-Hydroxy-3-(4-methylpent-3-en-1-yl)glutaryl-CoA <=> 7-Methyl-3-oxo-6-octenoyl-CoA + Acetate (R08090, EC 4.1.3.4). Catalysed by hydroxymethylglutaryl-CoA lyase: MSC49_08770.
(2E)-5-Methylhexa-2,4-dienoyl-CoA => 3-Hydroxy-5-methylhex-4-enoyl-CoA. (2E)-5-Methylhexa-2,4-dienoyl-CoA + H2O <=> 3-Hydroxy-5-methylhex-4-enoyl-CoA (R08093, EC 4.2.1.17). Catalysed by enoyl-CoA hydratase: MSC49_30920; 3-hydroxyacyl-CoA dehydrogenase / enoyl-CoA hydratase / 3-hydroxybutyryl-CoA epimerase: fadB (MSC49_35300).
3-Hydroxy-5-methylhex-4-enoyl-CoA => 5-Methyl-3-oxo-4-hexenoyl-CoA. 3-Hydroxy-5-methylhex-4-enoyl-CoA + NAD+ <=> 5-Methyl-3-oxo-4-hexenoyl-CoA + NADH + H+ (R08094, EC 1.1.1.35). Catalysed by 3-hydroxyacyl-CoA dehydrogenase / enoyl-CoA hydratase / 3-hydroxybutyryl-CoA epimerase: fadB.
cis-2-Methyl-5-isopropylhexa-2,5-dienoyl-CoA => 3-Hydroxy-2,6-dimethyl-5-methylene-heptanoyl-CoA. cis-2-Methyl-5-isopropylhexa-2,5-dienoyl-CoA + H2O <=> 3-Hydroxy-2,6-dimethyl-5-methylene-heptanoyl-CoA (R06411, EC 4.2.1.17). Catalysed by enoyl-CoA hydratase: MSC49_30920; 3-hydroxyacyl-CoA dehydrogenase / enoyl-CoA hydratase / 3-hydroxybutyryl-CoA epimerase: fadB.
trans-2-Methyl-5-isopropylhexa-2,5-dienoyl-CoA => 3-Hydroxy-2,6-dimethyl-5-methylene-heptanoyl-CoA. trans-2-Methyl-5-isopropylhexa-2,5-dienoyl-CoA + H2O <=> 3-Hydroxy-2,6-dimethyl-5-methylene-heptanoyl-CoA (R06412, EC 4.2.1.17). Catalysed by enoyl-CoA hydratase: MSC49_30920; 3-hydroxyacyl-CoA dehydrogenase / enoyl-CoA hydratase / 3-hydroxybutyryl-CoA epimerase: fadB.
Links (R)-(+)-Citronellal and Citronellate. (R)-(+)-Citronellal + NAD+ + H2O <=> Citronellate + NADH + H+ (R08087, EC 1.2.1.-). Catalysed by citronellol/citronellal dehydrogenase: MSC49_19190.
Links (S)-(-)-Citronellal and Citronellate. (S)-(-)-Citronellal + NAD+ + H2O <=> Citronellate + NADH + H+ (R08096, EC 1.2.1.-). Catalysed by citronellol/citronellal dehydrogenase: MSC49_19190.
Links beta-Citronellol and (R)-(+)-Citronellal. beta-Citronellol + NAD+ <=> (R)-(+)-Citronellal + NADH + H+ (R10125, EC 1.1.1.-). Catalysed by citronellol/citronellal dehydrogenase: MSC49_19190.
Links (-)-Citronellol and (S)-(-)-Citronellal. (-)-Citronellol + NAD+ <=> (S)-(-)-Citronellal + NADH + H+ (R10126, EC 1.1.1.-). Catalysed by citronellol/citronellal dehydrogenase: MSC49_19190.

Name of this pathway: Pinene, camphor and geraniol degradation - Methylosinus sp. C49
KEGG pathway mecq00907
Class: Metabolism > Metabolism of terpenoids and polyketides
